Pathway: Methane metabolism - Martelella lutilitoris
KEGG pathway mlut00680
Organism: Martelella lutilitoris (Prokaryotes > Bacteria > Alphaproteobacteria > Martelella)
Projected from a reference pathway through KEGG orthologs, so not all of it need apply to this organism.
Class: Metabolism > Energy metabolism

[Serine biosynthesis, glycerate-3P => serine (module M00020, complete in this genome)]
Step 1: 3-Phospho-D-glycerate => 3-Phosphonooxypyruvate. 3-Phospho-D-glycerate + NAD+ <=> 3-Phosphonooxypyruvate + NADH + H+ (R01513, EC 1.1.1.95). Catalysed by D-3-phosphoglycerate dehydrogenase / 2-oxoglutarate reductase: JET14_06550.
Step 2: 3-Phosphonooxypyruvate => O-Phospho-L-serine. O-Phospho-L-serine + 2-Oxoglutarate <=> 3-Phosphonooxypyruvate + L-Glutamate (R04173, EC 2.6.1.52). Catalysed by phosphoserine aminotransferase: JET14_06545.
Step 3: O-Phospho-L-serine => L-Serine. O-Phospho-L-serine + H2O <=> L-Serine + Orthophosphate (R00582, EC 3.1.3.3). Catalysed by phosphoserine phosphatase: serB (JET14_11175).

[Further reactions]
- Glycine => L-Serine. 5,10-Methylenetetrahydrofolate + Glycine + H2O <=> Tetrahydrofolate + L-Serine (R00945, EC 2.1.2.1). Catalysed by glycine hydroxymethyltransferase: JET14_05820.
- D-Glycerate => 2-Phospho-D-glycerate. D-Glycerate + ATP <=> 2-Phospho-D-glycerate + ADP (R08572, EC 2.7.1.165). Catalysed by glycerate 2-kinase: JET14_04555.
- 2-Phospho-D-glycerate <=> Phosphoenolpyruvate. 2-Phospho-D-glycerate <=> Phosphoenolpyruvate + H2O (R00658, EC 4.2.1.11). Catalysed by enolase 1/2/3: eno (JET14_09855).
- Oxaloacetate => (S)-Malate. (S)-Malate + NAD+ <=> Oxaloacetate + NADH + H+ (R00342, EC 1.1.1.37). Catalysed by malate dehydrogenase: mdh (JET14_05170).
- Acetate <=> Acetyl phosphate. ATP + Acetate <=> ADP + Acetyl phosphate (R00315, EC 2.7.2.1). Catalysed by acetate kinase: JET14_07955.
- Acetyl phosphate <=> Acetyl-CoA. Acetyl-CoA + Orthophosphate <=> CoA + Acetyl phosphate (R00230, EC 2.3.1.8). Catalysed by phosphate acetyltransferase: pta (JET14_14375), JET14_20120.
- Acetate <=> Acetyl-CoA. ATP + Acetate + CoA <=> AMP + Diphosphate + Acetyl-CoA (R00235, EC 6.2.1.1). Catalysed by acetyl-CoA synthetase: acs (JET14_00455).
- (2R)-3-Sulfolactate => 3-Sulfopyruvate. (2R)-3-Sulfolactate + NAD+ <=> 3-Sulfopyruvate + NADH + H+ (R07136, EC 1.1.1.37). Catalysed by malate dehydrogenase: mdh.
- Glycerone phosphate <=> D-Fructose 1,6-bisphosphate. D-Fructose 1,6-bisphosphate <=> Glycerone phosphate + D-Glyceraldehyde 3-phosphate (R01068, EC 4.1.2.13). Catalysed by fructose-bisphosphate aldolase, class II: JET14_05380.
- L-Serine => 5,10-Methylenetetrahydromethanopterin. L-Serine + 5,6,7,8-Tetrahydromethanopterin <=> 5,10-Methylenetetrahydromethanopterin + Glycine + H2O (R09099, EC 2.1.2.1). Catalysed by glycine hydroxymethyltransferase: JET14_05820.
- 2-Phospho-D-glycerate <=> 3-Phospho-D-glycerate (R01518, EC 5.4.2.11). Catalysed by 2,3-bisphosphoglycerate-dependent phosphoglycerate mutase: JET14_01255.
- S-(Hydroxymethyl)glutathione => S-Formylglutathione. S-(Hydroxymethyl)glutathione + NAD+ <=> S-Formylglutathione + NADH + H+ (R06983, EC 1.1.1.284). Catalysed by S-(hydroxymethyl)glutathione dehydrogenase / alcohol dehydrogenase: JET14_10240.
- S-Formylglutathione => Formate. S-Formylglutathione + H2O <=> Formate + Glutathione (R00527, EC 3.1.2.12). Catalysed by S-formylglutathione hydrolase: fghA (JET14_10255).

[Modules complete in this genome]
- Serine biosynthesis, glycerate-3P => serine (M00020)
